Regulon: RrC842_p10 targets
Species: Raphanus raphanistrum
Database: PlantRegMap
Method: promoter scan with the factor's binding motif, no further support

Genes with the motif in their promoter (652):
RrC8499_p1 RrC495_p4 RrC583_p2 RrC5604_p3 RrC6660_p1 RrC2401_p4 RrC2332_p4 RrC922_p1 RrC98_p9 RrC2466_p3 RrC16304_p2 RrC549_p3 RrC12505_p1 RrC6944_p1 RrC134_p11 RrC240_p7 RrC8002_p1 RrC918_p2 RrC10650_p1 RrC13472_p2 RrC5205_p3 RrC2171_p2 RrC7292_p2 RrC4270_p5 RrC225_p4
RrC2404_p2 RrC3044_p1 RrC2269_p5 RrC4538_p2 RrC5550_p4 RrC24840_p1 RrC4291_p2 RrC3085_p3 RrC4896_p2 RrC21263_p1 RrC644_p4 RrC5114_p2 RrC16475_p2 RrC4937_p2 RrC1325_p2 RrC11498_p1 RrC4156_p1 RrC16178_p1 RrC345_p11 RrC12_p10 RrC9635_p1 RrC1371_p1 RrC239_p4 RrC2634_p1 RrC205_p4
RrC1673_p3 RrC3946_p2 RrC7849_p1 RrC6008_p2 RrC1356_p2 RrC1334_p9 RrC11221_p3 RrC1992_p4 RrC33569_p1 RrC17008_p1 RrC736_p1 RrC184_p7 RrC7181_p1 RrC2376_p2 RrC16267_p1 RrC271_p2 RrC539_p4 RrC8749_p1 RrC6482_p1 RrC1881_p4 RrC1606_p1 RrC20073_p1 RrC8759_p3 RrC12439_p1 RrC11075_p1
RrC3348_p1 RrC8715_p2 RrC2446_p3 RrC369_p4 RrC1979_p4 RrC6948_p1 RrC65_p12 RrC131_p8 RrC2419_p1 RrC12676_p1 RrC17136_p1 RrC4001_p2 RrC2419_p2 RrC8203_p1 RrC5295_p2 RrC2030_p4 RrC141_p1 RrC1789_p1 RrC621_p2 RrC1887_p1 RrC15646_p1 RrC2944_p4 RrC4197_p1 RrC14397_p1 RrC33718_p1
RrC5084_p1 RrC1801_p3 RrC23516_p1 RrC2299_p1 RrC1515_p3 RrC8154_p2 RrC248_p2 RrC2264_p2 RrC18692_p1 RrC98_p10 RrC975_p1 RrC4968_p2 RrC8440_p2 RrC33637_p1 RrC7538_p3 RrC14699_p1 RrC2993_p1 RrC2857_p4 RrC29948_p1 RrC1078_p5 RrC843_p1 RrC13500_p2 RrC2040_p2 RrC3662_p1 RrC7593_p2
RrC6783_p1 RrC9037_p1 RrC430_p3 RrC5050_p1 RrC4474_p3 RrC12015_p2 RrC1861_p2 RrC2115_p4 RrC21451_p1 RrC160_p2 RrC8524_p1 RrC8043_p2 RrC11528_p1 RrC10213_p3 RrC7594_p2 RrC444_p2 RrC18621_p1 RrC14437_p3 RrC2183_p1 RrC12073_p1 RrC192_p5 RrC8657_p2 RrC11222_p2 RrC13913_p1 RrC2522_p3
RrC16259_p1 RrC1120_p7 RrC5470_p1 RrC6083_p1 RrC6441_p1 RrC3153_p7 RrC2373_p3 RrC935_p6 RrC7789_p2 RrC3664_p1 RrC24232_p1 RrC3644_p4 RrC1516_p5 RrC774_p1 RrC11858_p3 RrC454_p4 RrC23466_p1 RrC5377_p1 RrC31375_p1 RrC9051_p2 RrC9881_p2 RrC140_p6 RrC1719_p1 RrC3465_p4 RrC13779_p1
RrC3400_p1 RrC13513_p2 RrC766_p2 RrC6054_p1 RrC20577_p1 RrC739_p1 RrC2305_p5 RrC6996_p2 RrC33619_p1 RrC2604_p3 RrC28478_p1 RrC9971_p1 RrC8785_p1 RrC5034_p1 RrC1956_p6 RrC18002_p1 RrC8889_p2 RrC31049_p1 RrC2858_p2 RrC5135_p1 RrC6222_p1 RrC14949_p1 RrC2935_p2 RrC10367_p1 RrC2599_p1
RrC7887_p2 RrC23650_p1 RrC8587_p1 RrC2910_p3 RrC5832_p2 RrC36476_p1 RrC313_p10 RrC16446_p2 RrC4780_p1 RrC3910_p1 RrC812_p1 RrC18020_p1 RrC1877_p4 RrC100_p9 RrC2130_p2 RrC6010_p2 RrC18806_p1 RrC4157_p2 RrC2743_p1 RrC5232_p1 RrC307_p9 RrC2964_p2 RrC8815_p1 RrC194_p4 RrC528_p5
RrC1136_p10 RrC9507_p2 RrC7891_p2 RrC1179_p1 RrC1526_p3 RrC6787_p1 RrC5395_p1 RrC3917_p1 RrC268_p8 RrC17307_p1 RrC857_p8 RrC1019_p4 RrC369_p5 RrC1246_p4 RrC1839_p3 RrC6443_p1 RrC2099_p5 RrC2855_p1 RrC10460_p1 RrC1105_p3 RrC7977_p2 RrC8867_p3 RrC448_p2 RrC5022_p2 RrC10178_p1
RrC15755_p1 RrC12249_p1 RrC6612_p5 RrC6362_p1 RrC14248_p1 RrC5501_p1 RrC2415_p1 RrC404_p1 RrC291_p1 RrC3602_p2 RrC386_p5 RrC25708_p1 RrC174_p9 RrC6467_p2 RrC18766_p1 RrC1145_p1 RrC10574_p1 RrC654_p3 RrC4514_p1 RrC823_p6 RrC170_p4 RrC187_p2 RrC452_p9 RrC9998_p1 RrC13595_p1
RrC3354_p1 RrC1490_p3 RrC313_p11 RrC3939_p1 RrC19326_p1 RrC1829_p6 RrC1075_p3 RrC1099_p3 RrC675_p7 RrC3441_p4 RrC7678_p1 RrC1992_p5 RrC5727_p2 RrC11764_p1 RrC1711_p2 RrC6027_p2 RrC9734_p2 RrC1610_p2 RrC2709_p4 RrC3704_p3 RrC617_p8 RrC4183_p1 RrC6365_p1 RrC4898_p3 RrC39285_p1
RrC5341_p1 RrC11126_p1 RrC1510_p3 RrC17950_p1 RrC3347_p3 RrC4254_p2 RrC1412_p2 RrC2747_p1 RrC1339_p6 RrC1937_p3 RrC1688_p4 RrC36215_p1 RrC13820_p1 RrC1850_p3 RrC2144_p1 RrC345_p2 RrC11426_p1 RrC2682_p2 RrC1913_p3 RrC8655_p1 RrC1885_p2 RrC13274_p2 RrC1432_p5 RrC7778_p1 RrC205_p10
RrC2668_p1 RrC1927_p1 RrC89_p5 RrC25336_p1 RrC776_p1 RrC491_p1 RrC11436_p1 RrC7351_p1 RrC1404_p3 RrC4002_p1 RrC1360_p5 RrC10596_p2 RrC1238_p1 RrC4905_p2 RrC1952_p3 RrC5308_p1 RrC1893_p2 RrC31697_p1 RrC22453_p1 RrC6855_p2 RrC5935_p2 RrC21317_p1 RrC1170_p5 RrC35805_p1 RrC40_p9
RrC69_p1 RrC10296_p1 RrC1429_p2 RrC3963_p1 RrC2643_p1 RrC2304_p2 RrC11809_p1 RrC6642_p1 RrC1911_p4 RrC1398_p5 RrC835_p1 RrC5_p8 RrC4_p13 RrC27111_p1 RrC25316_p1 RrC837_p5 RrC1627_p3 RrC9322_p2 RrC680_p6 RrC14437_p2 RrC28194_p1 RrC4539_p3 RrC1970_p3 RrC26324_p1 RrC14514_p1
RrC401_p11 RrC4439_p2 RrC6876_p3 RrC7891_p1 RrC1130_p5 RrC32961_p1 RrC2705_p3 RrC128_p4 RrC5532_p1 RrC11112_p3 RrC1543_p4 RrC733_p1 RrC3088_p2 RrC6189_p1 RrC8120_p1 RrC604_p2 RrC22705_p1 RrC376_p1 RrC3457_p3 RrC7114_p2 RrC5408_p2 RrC11342_p1 RrC42878_p1 RrC3057_p6 RrC1427_p4
RrC1214_p2 RrC22251_p1 RrC4222_p3 RrC2113_p2 RrC14961_p1 RrC24581_p1 RrC1084_p8 RrC2261_p1 RrC9079_p2 RrC7921_p1 RrC7666_p1 RrC9517_p1 RrC5783_p3 RrC2963_p3 RrC147_p4 RrC2930_p2 RrC20718_p2 RrC202_p3 RrC10239_p1 RrC4295_p1 RrC3346_p2 RrC5107_p1 RrC925_p1 RrC196_p8 RrC10_p10
RrC9026_p4 RrC2759_p2 RrC100_p8 RrC10089_p2 RrC4214_p2 RrC167_p10 RrC21584_p1 RrC16645_p2 RrC37719_p1 RrC6086_p2 RrC5320_p2 RrC160_p3 RrC30643_p1 RrC7868_p1 RrC4223_p4 RrC447_p3 RrC21780_p1 RrC22150_p1 RrC973_p1 RrC30024_p1 RrC1923_p4 RrC4270_p6 RrC1188_p3 RrC1397_p4 RrC390_p2
RrC3778_p2 RrC4_p17 RrC10370_p1 RrC796_p4 RrC31677_p1 RrC3700_p2 RrC15575_p1 RrC6478_p2 RrC22400_p1 RrC3098_p1 RrC3362_p1 RrC999_p4 RrC209_p8 RrC1660_p6 RrC964_p2 RrC1543_p3 RrC444_p1 RrC1689_p1 RrC10459_p2 RrC1706_p2 RrC109_p1 RrC2137_p4 RrC19212_p1 RrC17480_p2 RrC44433_p1
RrC10524_p1 RrC19994_p1 RrC4962_p2 RrC31_p5 RrC653_p6 RrC1313_p4 RrC12117_p1 RrC1535_p2 RrC1451_p4 RrC12809_p1 RrC1911_p3 RrC4426_p2 RrC2741_p1 RrC5263_p1 RrC25365_p1 RrC29922_p1 RrC4095_p3 RrC1318_p7 RrC676_p1 RrC4829_p1 RrC7303_p3 RrC109_p9 RrC8463_p1 RrC398_p2 RrC14019_p1
RrC1957_p1 RrC290_p6 RrC23646_p1 RrC367_p6 RrC1077_p4 RrC8500_p2 RrC21842_p1 RrC21633_p1 RrC835_p2 RrC9163_p1 RrC3211_p3 RrC8866_p1 RrC1115_p2 RrC1446_p3 RrC8235_p2 RrC7420_p1 RrC110_p3 RrC12234_p2 RrC4476_p1 RrC991_p4 RrC5320_p1 RrC313_p13 RrC2909_p4 RrC7497_p1 RrC24674_p1
RrC5679_p3 RrC1344_p3 RrC20908_p1 RrC1167_p6 RrC2763_p4 RrC361_p1 RrC5570_p1 RrC17259_p2 RrC3950_p2 RrC6036_p2 RrC274_p3 RrC565_p5 RrC21704_p1 RrC13014_p1 RrC3344_p1 RrC2018_p3 RrC39386_p1 RrC42719_p1 RrC6836_p2 RrC881_p1 RrC3098_p3 RrC1858_p4 RrC8359_p1 RrC506_p5 RrC21736_p1
RrC1111_p4 RrC171_p2 RrC11968_p1 RrC21143_p1 RrC5690_p1 RrC18044_p2 RrC1161_p2 RrC8767_p1 RrC3251_p1 RrC2149_p3 RrC2468_p1 RrC17024_p1 RrC2946_p1 RrC3956_p3 RrC27_p4 RrC49085_p1 RrC7731_p3 RrC41_p12 RrC22895_p1 RrC6259_p2 RrC4687_p1 RrC5367_p1 RrC17735_p1 RrC15345_p1 RrC1945_p3
RrC4066_p1 RrC412_p2 RrC18320_p1 RrC38714_p1 RrC2980_p3 RrC299_p5 RrC170_p3 RrC1952_p2 RrC5959_p1 RrC7365_p3 RrC10456_p1 RrC12157_p1 RrC233_p5 RrC247_p1 RrC14265_p1 RrC4804_p1 RrC40645_p1 RrC11656_p1 RrC3676_p2 RrC6919_p2 RrC10117_p2 RrC1516_p6 RrC1817_p3 RrC2144_p2 RrC3346_p1
RrC31120_p1 RrC581_p4 RrC1332_p5 RrC14844_p1 RrC18081_p1 RrC2847_p2 RrC6420_p1 RrC5_p11 RrC10157_p1 RrC381_p6 RrC1699_p7 RrC15407_p1 RrC5156_p1 RrC7189_p1 RrC7505_p2 RrC8310_p2 RrC10398_p1 RrC8715_p3 RrC686_p9 RrC1373_p3 RrC12275_p1 RrC3125_p2 RrC6503_p2 RrC6456_p2 RrC20547_p1
RrC6612_p4 RrC11824_p1 RrC2784_p2 RrC5898_p1 RrC13519_p1 RrC10730_p2 RrC208_p10 RrC565_p4 RrC8749_p2 RrC5159_p1 RrC3301_p3 RrC13144_p1 RrC25178_p1 RrC349_p5 RrC14368_p1 RrC1155_p1 RrC16398_p1 RrC19588_p1 RrC769_p6 RrC1243_p3 RrC205_p5 RrC4643_p2 RrC198_p6 RrC227_p2 RrC250_p6
RrC27312_p1 RrC2372_p2
